Organism: Calamus simplicifolius
Source: MapMan bin assignment (PLAZA 5.0)

Genes assigned to this bin (2):
- CALSI_Maker00033026
- CALSI_Maker00036108

MapMan bin: Protein homeostasis > autophagy > phagophore expansion > membrane shuttling > ATG9-transport factor (ATG27)
Identifier: 19.3.3.5.2
Parent bin: Protein homeostasis > autophagy > phagophore expansion > membrane shuttling
